A KEGG organism pathway
Organism: Shinella oryzae (Prokaryotes > Bacteria > Alphaproteobacteria > Shinella)
Projected from a reference pathway through KEGG orthologs, so not all of it need apply to this organism.
Only part of this genome's gene assignments is listed here.

Interactions and regulation (reference wiring, genes placed by orthology)
K6301_04075 [pleC]/K6301_08230 [pleC] activates K6301_05565 [pleD] by phosphorylation.
K6301_04075 [pleC]/K6301_08230 [pleC] inhibits K6301_05560 [divK] by dephosphorylation.
K6301_04075 [pleC]/K6301_08230 [pleC] binds K6301_03740 [divJ].
K6301_05560 [divK] inhibits K6301_07880 [cckA].
K6301_07880 [cckA] activates K6301_11410 [chpT] by phosphorylation.
K6301_11410 [chpT] activates ctrA by phosphorylation.
K6301_11410 [chpT] inhibits cpdR1/K6301_13305 [cpdR] by phosphorylation.
ctrA induces expression of K6301_05560 [divK], ftsZ, ftsA, ftsW, murG, K6301_13505 [flp]/K6301_15565 [flp] and K6301_05565 [pleD].
K6301_03740 [divJ] activates K6301_05560 [divK] and K6301_05565 [pleD] by phosphorylation.
clpX inhibits ctrA.
clpX inhibits cpdR1/K6301_13305 [cpdR].

Genes
lon (K6301_05260): ATP-dependent Lon protease [K01338; EC 3.4.21.53]
dnaA (K6301_00005): chromosomal replication initiator protein DnaA [K02313]
K6301_05565: PleD family two-component system response regulator [K02488; EC 2.7.7.65]
murG (K6301_09270): undecaprenyldiphospho-muramoylpentapeptide beta-N-acetylglucosaminyltransferase [K02563; EC 2.4.1.227]
K6301_13505: Flp family type IVb pilin [K02651]
K6301_15565: Flp family type IVb pilin [K02651]
ftsZ (K6301_09230): cell division protein FtsZ [K03531]
clpX (K6301_05250): ATP-dependent Clp protease ATP-binding subunit ClpX [K03544]
ftsW (K6301_09275): putative lipid II flippase FtsW [K03588; EC 2.4.99.28]
ftsA (K6301_09235): cell division protein FtsA [K03590]
K6301_04075: PAS-domain containing protein [K07716; EC 2.7.13.3]
K6301_08230: HAMP domain-containing histidine kinase [K07716; EC 2.7.13.3]
K6301_03740: HAMP domain-containing histidine kinase [K11357; EC 2.7.13.3]
K6301_05560: response regulator [K11443]
rseP (K6301_06505): regulator of sigma E protease [K11749; EC 3.4.24.-]
ctrA (K6301_11400): cell cycle two-component system response regulator CtrA [K13584]
K6301_07880: response regulator [K13587; EC 2.7.13.3]
K6301_11410: histidine phosphotransferase [K13588]
cpdR1 (K6301_11890): response regulator CpdR1 [K13589]
K6301_13305: response regulator [K13589]

The pathway described above: Cell cycle - Caulobacter - Shinella oryzae
KEGG pathway soj04112
Class: Cellular Processes > Cell growth and death

Cell cycle progression of Caulobacter crescentus is implemented by an elaborate transcriptional regulatory network. During the life cycle, Caulobacter divides asymmetrically producing two distinct cell types with specialized development programs. The sessile stalked cell immediately initiates a new round of division cycle, whereas the motile swarmer cell remains in the G1 phase for a defined interval before differentiating into the stalked cell and entering into the S phase. The division process is centered around three master regulator proteins, DnaA, GcrA, and CtrA. DnaA and GcrA together drive the synthesis of proteins needed to complete DNA replication. CtrA controls the transcription of a diverse group of genes, which are required for essential morphological, metabolic, and cell cycle events.
